Regulon: Pbr008854.1 targets
Species: Pyrus bretschneideri
Database: PlantRegMap
Method: promoter scan with the factor's binding motif, no further support

Genes with the motif in their promoter (1677):
Pbr000012.1, Pbr000017.1, Pbr000021.1, Pbr000022.1, Pbr000025.1, Pbr000050.1, Pbr000051.1, Pbr000065.1, Pbr000075.1, Pbr000083.2, Pbr000134.1, Pbr000168.1, Pbr000182.1, Pbr000185.1, Pbr000204.1, Pbr000245.1, Pbr000265.1, Pbr000314.1, Pbr000327.1, Pbr000348.1, Pbr000349.1, Pbr000397.1, Pbr000412.1, Pbr000420.1, Pbr000451.1,
Pbr000531.1, Pbr000547.1, Pbr000581.1, Pbr000683.1, Pbr000698.1, Pbr000755.1, Pbr000792.1, Pbr000842.1, Pbr000843.1, Pbr000866.1, Pbr000912.1, Pbr000989.1, Pbr001031.1, Pbr001041.1, Pbr001079.1, Pbr001102.1, Pbr001186.1, Pbr001200.1, Pbr001226.1, Pbr001246.1, Pbr001271.1, Pbr001286.1, Pbr001298.1, Pbr001315.1, Pbr001369.1,
Pbr001393.3, Pbr001396.1, Pbr001406.1, Pbr001410.1, Pbr001450.1, Pbr001549.1, Pbr001634.1, Pbr001675.1, Pbr001686.1, Pbr001722.1, Pbr001743.1, Pbr001746.1, Pbr001752.1, Pbr001833.1, Pbr001842.1, Pbr001846.1, Pbr001848.1, Pbr001917.3, Pbr001930.1, Pbr001933.1, Pbr001984.1, Pbr002052.1, Pbr002108.1, Pbr002152.1, Pbr002190.1,
Pbr002284.1, Pbr002332.1, Pbr002339.1, Pbr002357.1, Pbr002375.1, Pbr002389.1, Pbr002393.1, Pbr002398.1, Pbr002411.1, Pbr002427.2, Pbr002428.1, Pbr002432.1, Pbr002492.1, Pbr002496.1, Pbr002567.1, Pbr002603.1, Pbr002611.1, Pbr002662.1, Pbr002683.1, Pbr002727.1, Pbr002771.1, Pbr002774.1, Pbr002813.1, Pbr002851.1, Pbr002888.1,
Pbr002901.1, Pbr002919.1, Pbr003070.1, Pbr003072.1, Pbr003073.1, Pbr003094.1, Pbr003097.1, Pbr003130.1, Pbr003158.1, Pbr003161.1, Pbr003172.1, Pbr003196.1, Pbr003197.1, Pbr003199.1, Pbr003218.1, Pbr003301.1, Pbr003307.1, Pbr003313.1, Pbr003324.1, Pbr003344.1, Pbr003345.1, Pbr003360.2, Pbr003370.1, Pbr003402.1, Pbr003446.1,
Pbr003454.1, Pbr003514.2, Pbr003539.1, Pbr003548.1, Pbr003572.1, Pbr003575.1, Pbr003580.1, Pbr003585.1, Pbr003588.1, Pbr003599.1, Pbr003605.1, Pbr003616.1, Pbr003629.1, Pbr003643.1, Pbr003644.1, Pbr003673.1, Pbr003674.1, Pbr003701.1, Pbr003705.1, Pbr003707.1, Pbr003782.1, Pbr003784.1, Pbr003787.1, Pbr003797.1, Pbr003801.1,
Pbr003809.1, Pbr003813.1, Pbr003852.1, Pbr003854.1, Pbr003873.1, Pbr003929.1, Pbr003995.1, Pbr004023.1, Pbr004075.1, Pbr004081.1, Pbr004162.1, Pbr004165.1, Pbr004255.1, Pbr004272.1, Pbr004318.1, Pbr004365.1, Pbr004403.1, Pbr004440.1, Pbr004445.1, Pbr004480.1, Pbr004495.1, Pbr004509.1, Pbr004514.1, Pbr004609.1, Pbr004666.1,
Pbr004676.1, Pbr004698.1, Pbr004706.1, Pbr004739.1, Pbr004752.1, Pbr004788.1, Pbr004825.1, Pbr004830.2, Pbr004849.1, Pbr004914.1, Pbr004923.1, Pbr004932.1, Pbr004945.1, Pbr005010.1, Pbr005017.1, Pbr005022.1, Pbr005127.1, Pbr005130.1, Pbr005157.1, Pbr005177.1, Pbr005268.1, Pbr005350.1, Pbr005400.1, Pbr005476.1, Pbr005487.1,
Pbr005499.1, Pbr005540.1, Pbr005572.1, Pbr005652.1, Pbr005679.1, Pbr005728.1, Pbr005731.1, Pbr005758.2, Pbr005770.1, Pbr005825.1, Pbr005852.1, Pbr005853.1, Pbr005879.1, Pbr005914.1, Pbr005925.1, Pbr005974.1, Pbr005976.1, Pbr005992.1, Pbr006028.1, Pbr006142.1, Pbr006183.1, Pbr006191.1, Pbr006206.1, Pbr006208.1, Pbr006239.1,
Pbr006308.1, Pbr006333.1, Pbr006340.1, Pbr006382.1, Pbr006414.1, Pbr006441.1, Pbr006511.1, Pbr006520.1, Pbr006522.1, Pbr006579.1, Pbr006594.1, Pbr006630.1, Pbr006643.1, Pbr006715.1, Pbr006720.1, Pbr006758.1, Pbr006765.1, Pbr006783.1, Pbr006784.1, Pbr006806.1, Pbr006835.1, Pbr006876.1, Pbr006878.1, Pbr006943.1, Pbr006968.1,
Pbr006975.2, Pbr006979.1, Pbr007006.1, Pbr007063.1, Pbr007131.1, Pbr007190.1, Pbr007197.1, Pbr007215.1, Pbr007265.1, Pbr007287.1, Pbr007315.1, Pbr007330.1, Pbr007336.1, Pbr007343.1, Pbr007356.1, Pbr007365.1, Pbr007390.2, Pbr007394.1, Pbr007395.1, Pbr007398.1, Pbr007424.1, Pbr007443.1, Pbr007470.1, Pbr007488.1, Pbr007491.1,
Pbr007508.1, Pbr007519.1, Pbr007554.1, Pbr007667.1, Pbr007685.1, Pbr007692.1, Pbr007698.1, Pbr007700.2, Pbr007713.1, Pbr007734.1, Pbr007745.1, Pbr007747.1, Pbr007749.1, Pbr007766.1, Pbr007783.2, Pbr007787.1, Pbr007789.1, Pbr007800.1, Pbr007803.1, Pbr007810.1, Pbr007828.1, Pbr007963.1, Pbr007970.1, Pbr007975.1, Pbr007999.1,
Pbr008017.1, Pbr008026.1, Pbr008044.2, Pbr008101.1, Pbr008167.1, Pbr008172.1, Pbr008185.1, Pbr008268.1, Pbr008288.1, Pbr008296.1, Pbr008310.1, Pbr008346.1, Pbr008351.1, Pbr008369.1, Pbr008415.1, Pbr008431.1, Pbr008435.1, Pbr008487.2, Pbr008549.1, Pbr008583.1, Pbr008662.1, Pbr008754.1, Pbr008762.1, Pbr008768.1, Pbr008804.1,
Pbr008839.1, Pbr008854.1, Pbr008881.1, Pbr008901.1, Pbr008928.1, Pbr009044.1, Pbr009061.1, Pbr009096.1, Pbr009158.1, Pbr009234.1, Pbr009245.1, Pbr009246.1, Pbr009258.1, Pbr009262.1, Pbr009351.1, Pbr009354.1, Pbr009372.1, Pbr009423.1, Pbr009425.1, Pbr009431.1, Pbr009442.1, Pbr009462.1, Pbr009521.1, Pbr009722.2, Pbr009823.1,
Pbr009832.1, Pbr009854.1, Pbr009906.1, Pbr009977.1, Pbr010045.1, Pbr010058.1, Pbr010157.1, Pbr010169.1, Pbr010177.1, Pbr010277.1, Pbr010317.1, Pbr010341.1, Pbr010370.1, Pbr010426.1, Pbr010481.1, Pbr010515.1, Pbr010534.1, Pbr010621.1, Pbr010645.1, Pbr010650.3, Pbr010702.1, Pbr010713.1, Pbr010714.1, Pbr010794.1, Pbr010814.1,
Pbr010838.1, Pbr010850.1, Pbr010897.1, Pbr010914.1, Pbr010979.1, Pbr011000.1, Pbr011056.1, Pbr011083.1, Pbr011138.1, Pbr011153.1, Pbr011216.1, Pbr011218.1, Pbr011265.1, Pbr011312.1, Pbr011335.1, Pbr011340.1, Pbr011358.1, Pbr011361.1, Pbr011363.1, Pbr011367.1, Pbr011375.1, Pbr011457.1, Pbr011458.1, Pbr011469.1, Pbr011471.1,
Pbr011552.1, Pbr011728.1, Pbr011754.1, Pbr011757.1, Pbr011792.1, Pbr011801.1, Pbr011859.1, Pbr011870.1, Pbr011881.1, Pbr011884.1, Pbr011914.1, Pbr011925.1, Pbr011971.1, Pbr011974.1, Pbr012011.1, Pbr012013.1, Pbr012031.1, Pbr012146.1, Pbr012155.1, Pbr012158.1, Pbr012198.1, Pbr012218.1, Pbr012223.1, Pbr012253.1, Pbr012254.1,
Pbr012256.1, Pbr012357.1, Pbr012373.1, Pbr012378.1, Pbr012417.1, Pbr012421.1, Pbr012493.1, Pbr012527.1, Pbr012555.1, Pbr012557.1, Pbr012565.1, Pbr012566.1, Pbr012598.1, Pbr012630.1, Pbr012727.1, Pbr012730.1, Pbr012732.1, Pbr012750.1, Pbr012758.1, Pbr012771.1, Pbr012819.1, Pbr012854.1, Pbr012864.1, Pbr012894.1, Pbr012942.1,
Pbr013022.1, Pbr013031.1, Pbr013048.1, Pbr013072.1, Pbr013076.1, Pbr013079.1, Pbr013097.1, Pbr013183.1, Pbr013186.1, Pbr013193.1, Pbr013226.1, Pbr013250.1, Pbr013256.1, Pbr013272.1, Pbr013285.1, Pbr013286.1, Pbr013294.1, Pbr013295.1, Pbr013323.1, Pbr013350.1, Pbr013366.1, Pbr013386.1, Pbr013394.1, Pbr013399.1, Pbr013401.1,
Pbr013487.1, Pbr013497.1, Pbr013517.1, Pbr013523.1, Pbr013531.1, Pbr013532.1, Pbr013586.1, Pbr013591.1, Pbr013662.1, Pbr013669.1, Pbr013713.1, Pbr013715.1, Pbr013765.1, Pbr013766.1, Pbr013789.1, Pbr013832.1, Pbr013857.1, Pbr013870.1, Pbr013894.1, Pbr013901.1, Pbr013918.1, Pbr013962.1, Pbr013992.1, Pbr014061.1, Pbr014081.2,
Pbr014091.1, Pbr014097.1, Pbr014125.1, Pbr014126.2, Pbr014179.1, Pbr014188.1, Pbr014241.1, Pbr014257.1, Pbr014267.2, Pbr014268.1, Pbr014345.1, Pbr014371.1, Pbr014373.1, Pbr014396.1, Pbr014409.1, Pbr014489.2, Pbr014528.1, Pbr014578.1, Pbr014581.1, Pbr014620.1, Pbr014657.1, Pbr014667.1, Pbr014726.1, Pbr014727.1, Pbr014751.1,
Pbr014753.1, Pbr014757.2, Pbr014808.1, Pbr014870.1, Pbr014900.1, Pbr014939.1, Pbr014950.1, Pbr015025.1, Pbr015035.1, Pbr015049.1, Pbr015084.1, Pbr015098.1, Pbr015102.1, Pbr015103.1, Pbr015113.1, Pbr015143.1, Pbr015167.1, Pbr015168.1, Pbr015195.1, Pbr015226.1, Pbr015228.1, Pbr015237.1, Pbr015250.1, Pbr015297.1, Pbr015298.1,
Pbr015309.1, Pbr015349.1, Pbr015380.1, Pbr015390.1, Pbr015406.1, Pbr015421.1, Pbr015495.1, Pbr015528.1, Pbr015554.1, Pbr015581.1, Pbr015614.1, Pbr015627.1, Pbr015742.1, Pbr015744.1, Pbr015746.1, Pbr015763.1, Pbr015767.1, Pbr015791.1, Pbr015829.1, Pbr015889.1, Pbr015914.1, Pbr015918.1, Pbr015957.1, Pbr016043.1, Pbr016044.1,
Pbr016047.1, Pbr016068.1, Pbr016089.1, Pbr016113.1, Pbr016118.1, Pbr016120.1, Pbr016129.1, Pbr016168.1, Pbr016194.1, Pbr016236.1, Pbr016286.1, Pbr016290.2, Pbr016312.1, Pbr016347.1, Pbr016385.1, Pbr016415.1, Pbr016416.2, Pbr016418.1, Pbr016431.1, Pbr016438.1, Pbr016447.1, Pbr016479.1, Pbr016489.1, Pbr016493.1, Pbr016503.1,
Pbr016506.1, Pbr016518.1, Pbr016528.1, Pbr016561.1, Pbr016575.1, Pbr016579.1, Pbr016608.1, Pbr016636.1, Pbr016640.1, Pbr016656.1, Pbr016790.1, Pbr016834.1, Pbr016851.1, Pbr016872.1, Pbr016884.1, Pbr016896.1, Pbr016970.1, Pbr016981.1, Pbr017104.1, Pbr017133.1, Pbr017142.1, Pbr017165.1, Pbr017180.1, Pbr017198.1, Pbr017208.1,
Pbr017213.1, Pbr017231.1, Pbr017292.1, Pbr017326.1, Pbr017330.1, Pbr017331.1, Pbr017366.1, Pbr017403.1, Pbr017408.1, Pbr017533.1, Pbr017565.1, Pbr017570.1, Pbr017579.1, Pbr017581.1, Pbr017584.1, Pbr017596.1, Pbr017624.1, Pbr017644.1, Pbr017658.1, Pbr017659.1, Pbr017670.1, Pbr017688.1, Pbr017760.1, Pbr017786.1, Pbr017845.1,
Pbr017878.1, Pbr017901.1, Pbr017950.1, Pbr017978.1, Pbr017986.1, Pbr017987.1, Pbr017989.1, Pbr018017.1, Pbr018036.1, Pbr018042.1, Pbr018052.1, Pbr018115.1, Pbr018129.1, Pbr018131.1, Pbr018169.1, Pbr018189.1, Pbr018190.1, Pbr018194.1, Pbr018229.1, Pbr018232.1, Pbr018246.1, Pbr018371.1, Pbr018375.1, Pbr018393.1, Pbr018421.1,
Pbr018440.1, Pbr018468.1, Pbr018492.1, Pbr018495.1, Pbr018617.1, Pbr018620.1, Pbr018716.1, Pbr018721.1, Pbr018750.1, Pbr018767.1, Pbr018779.1, Pbr018812.1, Pbr018834.1, Pbr018871.1, Pbr018896.1, Pbr018941.1, Pbr018946.1, Pbr019049.1, Pbr019079.1, Pbr019081.1, Pbr019108.1, Pbr019185.1, Pbr019233.1, Pbr019251.1, Pbr019326.1,
Pbr019333.1, Pbr019375.1, Pbr019377.1, Pbr019412.1, Pbr019439.1, Pbr019490.2, Pbr019511.3, Pbr019528.1, Pbr019529.1, Pbr019577.1, Pbr019592.1, Pbr019625.1, Pbr019639.1, Pbr019644.2, Pbr019653.1, Pbr019676.1, Pbr019683.1, Pbr019684.1, Pbr019693.1, Pbr019714.1, Pbr019728.1, Pbr019730.1, Pbr019763.1, Pbr019771.2, Pbr019805.1,
Pbr019823.1, Pbr019846.1, Pbr019868.1, Pbr019955.1, Pbr019960.1, Pbr019977.1, Pbr019980.1, Pbr020021.1, Pbr020023.1, Pbr020043.1, Pbr020101.1, Pbr020112.1, Pbr020115.1, Pbr020127.1, Pbr020169.1, Pbr020209.1, Pbr020231.1, Pbr020238.1, Pbr020239.1, Pbr020275.1, Pbr020306.1, Pbr020320.2, Pbr020346.1, Pbr020362.1, Pbr020363.1,
Pbr020400.1, Pbr020499.1, Pbr020530.1, Pbr020535.1, Pbr020557.1, Pbr020617.1, Pbr020630.1, Pbr020655.1, Pbr020693.1, Pbr020713.1, Pbr020718.1, Pbr020741.1, Pbr020755.1, Pbr020807.1, Pbr020808.1, Pbr020838.1, Pbr020872.1, Pbr020896.1, Pbr020900.1, Pbr020901.1, Pbr020927.1, Pbr020945.1, Pbr020951.1, Pbr020966.1, Pbr020974.1,
Pbr021025.1, Pbr021028.1, Pbr021101.1, Pbr021106.1, Pbr021220.1, Pbr021254.1, Pbr021264.1, Pbr021304.1, Pbr021315.1, Pbr021347.1, Pbr021348.1, Pbr021350.1, Pbr021372.1, Pbr021398.1, Pbr021406.1, Pbr021422.1, Pbr021427.1, Pbr021428.1, Pbr021446.1, Pbr021460.1, Pbr021469.1, Pbr021492.1, Pbr021507.1, Pbr021625.1, Pbr021628.2,
Pbr021636.1, Pbr021651.1, Pbr021738.1, Pbr021852.1, Pbr021880.1, Pbr021907.1, Pbr021911.1, Pbr021940.1, Pbr021949.1, Pbr021952.1, Pbr021980.1, Pbr021983.1, Pbr021993.1, Pbr021999.1, Pbr022004.1, Pbr022085.1, Pbr022100.1, Pbr022140.1, Pbr022143.1, Pbr022165.1, Pbr022202.1, Pbr022211.1, Pbr022213.1, Pbr022214.1, Pbr022246.1,
Pbr022253.1, Pbr022343.1, Pbr022384.1, Pbr022407.1, Pbr022418.1, Pbr022429.1, Pbr022431.1, Pbr022436.1, Pbr022444.1, Pbr022486.1, Pbr022489.1, Pbr022542.1, Pbr022589.1, Pbr022598.1, Pbr022620.1, Pbr022622.1, Pbr022624.2, Pbr022673.1, Pbr022674.1, Pbr022699.1, Pbr022703.1, Pbr022707.1, Pbr022754.1, Pbr022820.1, Pbr022822.1,
Pbr022827.1, Pbr022833.1, Pbr022841.1, Pbr022860.1, Pbr022864.1, Pbr022865.1, Pbr022879.1, Pbr022882.1, Pbr022883.1, Pbr022884.1, Pbr022894.1, Pbr022914.1, Pbr022928.1, Pbr022941.1, Pbr022977.1, Pbr022984.1, Pbr023082.1, Pbr023108.1, Pbr023131.1, Pbr023132.1, Pbr023152.1, Pbr023156.1, Pbr023168.1, Pbr023179.1, Pbr023181.1,
Pbr023210.1, Pbr023249.1, Pbr023265.1, Pbr023337.1, Pbr023342.1, Pbr023344.1, Pbr023379.1, Pbr023399.1, Pbr023424.1, Pbr023428.1, Pbr023462.1, Pbr023463.1, Pbr023465.1, Pbr023504.1, Pbr023518.1, Pbr023522.1, Pbr023620.1, Pbr023639.1, Pbr023651.1, Pbr023654.1, Pbr023655.1, Pbr023758.1, Pbr023768.1, Pbr023786.1, Pbr023841.1,
Pbr023908.1, Pbr023928.1, Pbr023943.1, Pbr023960.1, Pbr024013.2, Pbr024026.1, Pbr024070.1, Pbr024074.1, Pbr024076.1, Pbr024092.1, Pbr024102.1, Pbr024114.1, Pbr024135.1, Pbr024142.1, Pbr024150.1, Pbr024153.1, Pbr024154.1, Pbr024168.1, Pbr024192.1, Pbr024219.1, Pbr024239.1, Pbr024266.1, Pbr024298.1, Pbr024310.1, Pbr024371.1,
Pbr024387.1, Pbr024390.1, Pbr024396.1, Pbr024467.1, Pbr024479.1, Pbr024488.1, Pbr024514.1, Pbr024515.1, Pbr024528.1, Pbr024544.4, Pbr024553.1, Pbr024554.1, Pbr024563.1, Pbr024580.2, Pbr024644.2, Pbr024700.1, Pbr024713.1, Pbr024725.2, Pbr024777.1, Pbr024794.1, Pbr024858.1, Pbr024859.1, Pbr024917.1, Pbr024923.1, Pbr024946.1,
Pbr024949.1, Pbr024961.1, Pbr024995.1, Pbr025000.1, Pbr025013.1, Pbr025020.1, Pbr025041.1, Pbr025050.1, Pbr025072.1, Pbr025074.1, Pbr025089.1, Pbr025115.2, Pbr025142.1, Pbr025176.1, Pbr025192.1, Pbr025196.1, Pbr025199.1, Pbr025216.1, Pbr025219.1, Pbr025239.1, Pbr025277.1, Pbr025288.1, Pbr025305.1, Pbr025308.1, Pbr025316.1,
Pbr025362.1, Pbr025417.1, Pbr025429.1, Pbr025444.1, Pbr025459.1, Pbr025486.1, Pbr025526.1, Pbr025535.1, Pbr025550.1, Pbr025603.1, Pbr025627.1, Pbr025660.1, Pbr025694.1, Pbr025805.1, Pbr025809.1, Pbr025822.1, Pbr025858.1, Pbr025912.1, Pbr025953.1, Pbr025956.1, Pbr026045.1, Pbr026047.1, Pbr026070.1, Pbr026112.1, Pbr026123.1,
Pbr026131.1, Pbr026168.1, Pbr026197.1, Pbr026257.1, Pbr026271.1, Pbr026273.1, Pbr026280.1, Pbr026312.1, Pbr026349.1, Pbr026374.1, Pbr026375.1, Pbr026451.1, Pbr026486.1, Pbr026497.1, Pbr026554.1, Pbr026562.3, Pbr026581.1, Pbr026600.1, Pbr026610.2, Pbr026625.1, Pbr026663.1, Pbr026670.1, Pbr026678.1, Pbr026705.1, Pbr026719.1,
Pbr026725.1, Pbr026741.1, Pbr026779.1, Pbr026898.1, Pbr026914.1, Pbr026946.1, Pbr026947.1, Pbr026953.1, Pbr026976.1, Pbr026988.1, Pbr027014.1, Pbr027160.2, Pbr027170.2, Pbr027218.1, Pbr027289.1, Pbr027292.1, Pbr027326.1, Pbr027347.1, Pbr027366.1, Pbr027391.1, Pbr027396.1, Pbr027401.1, Pbr027404.1, Pbr027477.1, Pbr027484.1,
Pbr027486.1, Pbr027547.1, Pbr027550.1, Pbr027602.1, Pbr027623.1, Pbr027624.1, Pbr027636.1, Pbr027670.1, Pbr027695.1, Pbr027696.1, Pbr027708.1, Pbr027735.1, Pbr027753.1, Pbr027756.1, Pbr027895.1, Pbr027919.1, Pbr027935.1, Pbr027937.1, Pbr027948.1, Pbr028058.1, Pbr028079.1, Pbr028084.1, Pbr028094.1, Pbr028109.1, Pbr028131.1,
Pbr028132.1, Pbr028199.1, Pbr028200.1, Pbr028208.1, Pbr028216.1, Pbr028218.1, Pbr028221.1, Pbr028285.1, Pbr028287.1, Pbr028289.1, Pbr028306.2, Pbr028398.1, Pbr028412.2, Pbr028455.1, Pbr028472.1, Pbr028474.1, Pbr028492.1, Pbr028493.1, Pbr028513.1, Pbr028514.1, Pbr028517.1, Pbr028521.1, Pbr028524.1, Pbr028528.1, Pbr028553.1,
Pbr028560.1, Pbr028563.1, Pbr028602.1, Pbr028663.1, Pbr028718.1, Pbr028738.1, Pbr028751.1, Pbr028760.1, Pbr028770.1, Pbr028785.1, Pbr028791.1, Pbr028807.1, Pbr028808.1, Pbr028825.1, Pbr028827.1, Pbr028854.1, Pbr028887.1, Pbr028890.2, Pbr028909.1, Pbr028925.1, Pbr028929.1, Pbr028967.1, Pbr028981.1, Pbr029023.1, Pbr029039.1,
Pbr029055.1, Pbr029058.1, Pbr029074.1, Pbr029096.1, Pbr029097.1, Pbr029122.1, Pbr029129.1, Pbr029150.1, Pbr029151.1, Pbr029177.1, Pbr029181.1, Pbr029240.1, Pbr029256.1, Pbr029263.1, Pbr029284.1, Pbr029375.2, Pbr029402.1, Pbr029405.1, Pbr029417.1, Pbr029429.1, Pbr029482.1, Pbr029500.1, Pbr029542.1, Pbr029566.2, Pbr029567.1,
Pbr029578.1, Pbr029621.1, Pbr029631.1, Pbr029687.1, Pbr029688.1, Pbr029690.1, Pbr029778.1, Pbr029784.1, Pbr029789.1, Pbr029823.1, Pbr029871.1, Pbr029874.1, Pbr029878.1, Pbr029929.1, Pbr029946.1, Pbr029964.1, Pbr030032.1, Pbr030041.1, Pbr030043.1, Pbr030049.1, Pbr030111.1, Pbr030114.1, Pbr030184.1, Pbr030202.1, Pbr030222.1,
Pbr030273.1, Pbr030330.2, Pbr030350.1, Pbr030355.1, Pbr030361.1, Pbr030369.1, Pbr030375.1, Pbr030408.1, Pbr030457.1, Pbr030459.1, Pbr030467.1, Pbr030471.1, Pbr030502.1, Pbr030504.1, Pbr030601.1, Pbr030626.1, Pbr030646.2, Pbr030651.1, Pbr030681.1, Pbr030728.1, Pbr030755.1, Pbr030757.1, Pbr030800.1, Pbr030867.1, Pbr030887.1,
Pbr030895.1, Pbr030899.1, Pbr030906.5, Pbr031037.1, Pbr031046.1, Pbr031047.1, Pbr031111.1, Pbr031116.1, Pbr031118.1, Pbr031121.1, Pbr031194.3, Pbr031204.1, Pbr031206.1, Pbr031217.1, Pbr031253.1, Pbr031259.2, Pbr031269.1, Pbr031273.1, Pbr031274.1, Pbr031283.1, Pbr031340.1, Pbr031371.1, Pbr031462.1, Pbr031464.1, Pbr031491.1,
Pbr031503.1, Pbr031520.1, Pbr031609.1, Pbr031618.1, Pbr031681.1, Pbr031705.1, Pbr031720.1, Pbr031749.1, Pbr031778.1, Pbr031783.1, Pbr031832.1, Pbr031876.1, Pbr031887.2, Pbr031923.1, Pbr031980.1, Pbr031990.1, Pbr031992.1, Pbr032015.1, Pbr032047.1, Pbr032056.1, Pbr032211.1, Pbr032238.3, Pbr032266.1, Pbr032282.1, Pbr032285.1,
Pbr032289.1, Pbr032296.1, Pbr032405.1, Pbr032414.1, Pbr032476.1, Pbr032484.1, Pbr032586.1, Pbr032597.1, Pbr032611.1, Pbr032615.1, Pbr032635.1, Pbr032734.1, Pbr032740.1, Pbr032768.1, Pbr032787.2, Pbr032812.1, Pbr032819.1, Pbr032826.1, Pbr032903.1, Pbr032906.1, Pbr032914.1, Pbr032922.1, Pbr032937.1, Pbr032960.1, Pbr032961.1,
Pbr032991.1, Pbr033004.2, Pbr033022.1, Pbr033024.1, Pbr033048.1, Pbr033059.1, Pbr033071.1, Pbr033122.1, Pbr033123.2, Pbr033128.1, Pbr033132.1, Pbr033146.1, Pbr033184.1, Pbr033233.1, Pbr033254.1, Pbr033297.1, Pbr033313.1, Pbr033352.1, Pbr033450.1, Pbr033456.2, Pbr033458.1, Pbr033509.1, Pbr033539.1, Pbr033541.1, Pbr033609.1,
Pbr033623.1, Pbr033628.1, Pbr033635.1, Pbr033644.1, Pbr033678.1, Pbr033681.1, Pbr033740.1, Pbr033746.1, Pbr033759.1, Pbr033900.1, Pbr033909.1, Pbr033943.1, Pbr033971.1, Pbr034017.1, Pbr034021.1, Pbr034024.1, Pbr034032.1, Pbr034056.1, Pbr034066.1, Pbr034106.1, Pbr034123.1, Pbr034216.1, Pbr034233.1, Pbr034317.1, Pbr034334.2,
Pbr034351.1, Pbr034354.1, Pbr034432.1, Pbr034454.1, Pbr034483.1, Pbr034503.1, Pbr034511.1, Pbr034572.1, Pbr034586.1, Pbr034655.1, Pbr034663.1, Pbr034668.1, Pbr034669.1, Pbr034733.1, Pbr034766.1, Pbr034804.1, Pbr034832.1, Pbr034840.1, Pbr034844.1, Pbr034936.1, Pbr034942.1, Pbr034943.1, Pbr034988.1, Pbr035009.1, Pbr035016.2,
Pbr035029.1, Pbr035119.1, Pbr035159.3, Pbr035164.1, Pbr035190.1, Pbr035199.1, Pbr035222.1, Pbr035230.1, Pbr035238.1, Pbr035263.1, Pbr035272.1, Pbr035291.1, Pbr035294.1, Pbr035295.1, Pbr035306.1, Pbr035360.1, Pbr035378.1, Pbr035488.1, Pbr035491.1, Pbr035502.1, Pbr035503.1, Pbr035511.2, Pbr035529.1, Pbr035550.1, Pbr035570.1,
Pbr035572.1, Pbr035575.1, Pbr035579.1, Pbr035595.1, Pbr035598.1, Pbr035659.1, Pbr035678.1, Pbr035692.1, Pbr035708.1, Pbr035753.1, Pbr035763.1, Pbr035826.1, Pbr035859.1, Pbr035883.1, Pbr035906.1, Pbr035926.1, Pbr035932.1, Pbr036005.1, Pbr036059.1, Pbr036113.1, Pbr036132.1, Pbr036133.1, Pbr036153.1, Pbr036167.1, Pbr036172.1,
Pbr036232.1, Pbr036235.1, Pbr036251.2, Pbr036253.1, Pbr036256.1, Pbr036340.1, Pbr036347.1, Pbr036348.1, Pbr036358.1, Pbr036386.1, Pbr036438.1, Pbr036461.1, Pbr036497.1, Pbr036525.1, Pbr036627.1, Pbr036674.1, Pbr036695.1, Pbr036726.1, Pbr036735.1, Pbr036744.1, Pbr036773.1, Pbr036788.1, Pbr036801.2, Pbr036810.1, Pbr036836.1,
Pbr036947.1, Pbr036954.1, Pbr036976.1, Pbr037074.1, Pbr037085.1, Pbr037110.2, Pbr037193.1, Pbr037241.1, Pbr037268.1, Pbr037325.1, Pbr037374.1, Pbr037414.1, Pbr037438.1, Pbr037441.1, Pbr037486.1, Pbr037489.1, Pbr037490.1, Pbr037528.1, Pbr037591.1, Pbr037607.1, Pbr037741.1, Pbr037744.1, Pbr037790.1, Pbr037796.1, Pbr037811.2,
Pbr037817.1, Pbr037824.1, Pbr037841.1, Pbr037878.1, Pbr037892.1, Pbr037934.1, Pbr037952.1, Pbr037977.1, Pbr038098.1, Pbr038108.1, Pbr038189.1, Pbr038193.1, Pbr038203.1, Pbr038227.1, Pbr038237.1, Pbr038238.1, Pbr038244.1, Pbr038249.1, Pbr038251.1, Pbr038259.2, Pbr038280.1, Pbr038318.1, Pbr038321.1, Pbr038355.1, Pbr038364.1,
Pbr038375.1, Pbr038415.1, Pbr038418.1, Pbr038434.1, Pbr038466.1, Pbr038488.1, Pbr038497.1, Pbr038533.1, Pbr038552.1, Pbr038561.1, Pbr038563.1, Pbr038592.1, Pbr038604.1, Pbr038608.1, Pbr038612.1, Pbr038618.1, Pbr038625.1, Pbr038726.1, Pbr038741.1, Pbr038798.1, Pbr038834.1, Pbr038849.1, Pbr038864.1, Pbr038873.1, Pbr038877.1,
Pbr038893.1, Pbr038896.5, Pbr038904.1, Pbr038913.1, Pbr038945.1, Pbr038992.1, Pbr039022.1, Pbr039024.1, Pbr039042.1, Pbr039059.1, Pbr039067.1, Pbr039084.1, Pbr039110.1, Pbr039137.1, Pbr039138.1, Pbr039172.1, Pbr039196.1, Pbr039209.1, Pbr039253.2, Pbr039261.1, Pbr039276.1, Pbr039282.1, Pbr039286.1, Pbr039295.2, Pbr039341.1,
Pbr039351.1, Pbr039379.1, Pbr039512.1, Pbr039529.1, Pbr039580.1, Pbr039596.1, Pbr039617.1, Pbr039621.1, Pbr039622.1, Pbr039645.1, Pbr039700.1, Pbr039711.1, Pbr039721.1, Pbr039770.1, Pbr039778.1, Pbr039791.1, Pbr039850.1, Pbr039857.1, Pbr039950.1, Pbr039954.1, Pbr039957.1, Pbr039987.1, Pbr040063.1, Pbr040080.1, Pbr040117.1,
Pbr040136.1, Pbr040146.1, Pbr040170.1, Pbr040191.1, Pbr040256.1, Pbr040258.1, Pbr040282.1, Pbr040283.1, Pbr040312.1, Pbr040330.1, Pbr040338.1, Pbr040362.1, Pbr040470.1, Pbr040479.1, Pbr040488.1, Pbr040540.1, Pbr040547.1, Pbr040564.1, Pbr040617.1, Pbr040620.1, Pbr040628.2, Pbr040642.1, Pbr040684.1, Pbr040697.2, Pbr040757.1,
Pbr040761.1, Pbr040768.2, Pbr041037.1, Pbr041049.1, Pbr041053.1, Pbr041081.1, Pbr041090.1, Pbr041128.1, Pbr041140.1, Pbr041168.1, Pbr041174.1, Pbr041177.1, Pbr041239.1, Pbr041256.2, Pbr041299.1, Pbr041319.1, Pbr041337.1, Pbr041392.1, Pbr041442.1, Pbr041476.1, Pbr041480.1, Pbr041497.1, Pbr041505.1, Pbr041555.1, Pbr041564.1,
Pbr041615.1, Pbr041627.1, Pbr041651.1, Pbr041663.1, Pbr041702.1, Pbr041719.1, Pbr041800.1, Pbr041818.1, Pbr041829.1, Pbr041849.1, Pbr041891.1, Pbr041896.1, Pbr041901.1, Pbr041918.1, Pbr041970.1, Pbr042042.1, Pbr042049.1, Pbr042055.1, Pbr042080.1, Pbr042083.2, Pbr042092.1, Pbr042116.1, Pbr042138.1, Pbr042274.1, Pbr042303.1,
Pbr042337.1, Pbr042397.1, Pbr042400.1, Pbr042403.1, Pbr042406.1, Pbr042468.1, Pbr042532.1, Pbr042563.1, Pbr042575.1, Pbr042582.1, Pbr042587.3, Pbr042596.1, Pbr042613.1, Pbr042616.1, Pbr042627.1, Pbr042638.1, Pbr042642.1, Pbr042645.1, Pbr042652.1, Pbr042681.1, Pbr042697.1, Pbr042702.1, Pbr042707.1, Pbr042710.1, Pbr042712.1,
Pbr042714.1, Pbr042715.1, Pbr042717.1, Pbr042719.1, Pbr042734.1, Pbr042743.1, Pbr042748.1, Pbr042749.1, Pbr042755.1, Pbr042766.1, Pbr042775.1, Pbr042784.1, Pbr042788.1, Pbr042792.1, Pbr042806.1, Pbr042808.1, Pbr042811.1, Pbr042819.1, Pbr042820.1, Pbr042835.1, Pbr042847.1, Pbr042848.1, Pbr042850.1, Pbr042857.1, Pbr042867.1,
Pbr042888.1, Pbr042897.1
